Apoptosis - fly - Tachysurus fulvidraco (yellow catfish)
KEGG pathway tfd04214
Organism: Tachysurus fulvidraco (yellow catfish) (Eukaryotes > Animals > Fishes > Siluriformes)
Derived from the reference map by orthology, which does not show that the pathway is active here.
Class: Cellular Processes > Cell growth and death

## Interactions and regulation (reference wiring, genes placed by orthology)
- Key: -> activation, -| inhibition, => induced expression, =| repressed expression, --- binding, -+- dissociation, ..> indirect effect, -/- lost interaction, ... state change.
- elf1 group (elf1, elf2a, elf2b, 113648806 [ELF1_2_4]) => 113638889 [CASP7] group (113638889 [CASP7], 113638890 [CASP7], 113638891 [CASP7], 113643355 [CASP7], 113643356 [CASP7])
- prdx4 -| xiap
- xiap -| 113638889 [CASP7] group; traf4a/traf4b
- 113638889 [CASP7] group -| btf3l4/btf3; lmnb2 group (lmnb2, lmnl3, lmnb1, 113660276 [LMNB]); eif5/113639887 [EIF5]; parp1
- traf4a/traf4b -> map3k5/si:ch211-1i11.3
- map3k5/si:ch211-1i11.3 -> mapk8a group (mapk8a, mapk9, mapk8b, mapk10) (indirect effect)
- mapk8a group -> june/jun/113662252 [JUN] (phosphorylation)
- june/jun/113662252 [JUN] => dusp10
- dusp10 -| mapk8a group
- eif2ak3 -> atf4a
- atf4a -| xiap (repression)
- 113639859 [HTRA2] -| xiap
- casp8 group (casp8, casp20, casp10, 113637889 [CASP8]) -> 113638889 [CASP7] group
- egfra -> kras
- kras -> braf
- braf -> mapk3/mapk1
- the complex of stk3 + sav1 + lats1/lats2 -| xiap (repression)
- atm -> tp63
- atr -> tp63
- traf6 -> the complex of tab2 + map3k7
- map3k7 -> map2k7 (phosphorylation)
- map2k7 -> mapk8a group (phosphorylation)

## Genes
- btf3l4 (113657818): nascent polypeptide-associated complex subunit beta [K01527]
- btf3 (113663476): nascent polypeptide-associated complex subunit beta [K01527]
- apaf1 (113653907): apoptotic protease-activating factor [K02084]
- boka (113643063): Bcl-2-related ovarian killer protein [K02561]
- bokb (113645147): Bcl-2-related ovarian killer protein [K02561]
- traf6 (113636662): TNF receptor-associated factor 6 [K03175; EC 2.3.2.27]
- 113639887: translation initiation factor 5 [K03262]
- eif5 (113644750): translation initiation factor 5 [K03262]
- prdx4 (113663948): peroxiredoxin 2/4 [K03386; EC 1.11.1.24]
- egfra (113655514): epidermal growth factor receptor isoform X1 [K04361; EC 2.7.10.1]
- braf (113645735): serine/threonine-protein kinase B-raf [K04365; EC 2.7.11.1]
- mapk3 (113652158): mitogen-activated protein kinase 3 isoform X1 [K04371; EC 2.7.11.24]
- mapk1 (113653322): mitogen-activated protein kinase 1 isoform X2 [K04371; EC 2.7.11.24]
- atf4a (113634495): cyclic AMP-dependent transcription factor ATF-4 [K04374]
- 113638889: caspase-7 isoform X2 [K04397; EC 3.4.22.60]
- 113638890: caspase-7-like [K04397; EC 3.4.22.60]
- 113638891: caspase-7-like isoform X1 [K04397; EC 3.4.22.60]
- 113643355: caspase-7-like [K04397; EC 3.4.22.60]
- 113643356: caspase-7-like isoform X1 [K04397; EC 3.4.22.60]
- casp8 (113634469): caspase-8 isoform X1 [K04398; EC 3.4.22.61]
- casp20 (113634470): caspase 20, apoptosis-related cysteine peptidase [K04398; EC 3.4.22.61]
- 113637889: caspase-8-like isoform X1 [K04398; EC 3.4.22.61]
- casp10 (113654221): caspase-8 isoform X1 [K04398; EC 3.4.22.61]
- tab2 (113660549): TAK1-binding protein 2 [K04404]
- stk3 (113661534): serine/threonine kinase 3 [K04412]
- si:ch211-1i11.3 (113644595): mitogen-activated protein kinase kinase kinase 5 [K04426; EC 2.7.11.25]
- map3k5 (113646298): mitogen-activated protein kinase kinase kinase 5 [K04426; EC 2.7.11.25]
- map3k7 (113662047): mitogen-activated protein kinase kinase kinase 7 [K04427; EC 2.7.11.25]
- map2k7 (113649058): mitogen-activated protein kinase kinase 7 [K04431; EC 2.7.12.2]
- mapk8a (113639911): mitogen-activated protein kinase 8 isoform X1 [K04440; EC 2.7.11.24]
- mapk9 (113646914): mitogen-activated protein kinase 9 isoform X1 [K04440; EC 2.7.11.24]
- mapk8b (113650632): mitogen-activated protein kinase 8 isoform X1 [K04440; EC 2.7.11.24]
- mapk10 (113654498): mitogen-activated protein kinase 10 isoform X1 [K04440; EC 2.7.11.24]
- june (113641221): junE proto-oncogene, AP-1 transcription factor subunit [K04448]
- jun (113658727): transcription factor AP-1 [K04448]
- 113662252: transcription factor Jun-like [K04448]
- xiap (113636052): E3 ubiquitin-protein ligase XIAP [K04725; EC 2.3.2.27]
- aifm1 (113662863): apoptosis-inducing factor 1 [K04727; EC 1.-.-.-]
- atm (113653740): serine-protein kinase ATM isoform X1 [K04728; EC 2.7.11.1]
- tspo (113642827): translocator protein [K05770]
- mfn2 (113656019): mitofusin-2 [K06030; EC 3.6.5.-]
- atr (113638499): serine/threonine-protein kinase ATR isoform X1 [K06640; EC 2.7.11.1]
- lmnb2 (113650931): lamin B [K07611]
- lmnl3 (113654201): lamin B [K07611]
- lmnb1 (113660275): lamin B [K07611]
- 113660276: lamin B [K07611]
- kras (113660103): GTPase KRas isoform X1 [K07827]
- rhot1a (113643995): mitochondrial Rho GTPase 1-A isoform X1 [K07870; EC 3.6.5.-]
- rhot1b (113656857): mitochondrial Rho GTPase 1b [K07870; EC 3.6.5.-]
- 113639859: serine protease HTRA2, mitochondrial [K08669; EC 3.4.21.108]
- 113651163: cytochrome c [K08738]
- lats1 (113646262): serine/threonine-protein kinase LATS1/2 [K08791; EC 2.7.11.1]
- lats2 (113654369): serine/threonine-protein kinase LATS1/2 [K08791; EC 2.7.11.1]
- eif2ak3 (113639873): eukaryotic translation initiation factor 2-alpha kinase 3 [K08860; EC 2.7.11.1]
- elf1 (113635831): ETS-related transcription factor Elf-1 isoform X1 [K09428]
- elf2a (113645989): ETS-related transcription factor Elf-2a isoform X1 [K09428]
- 113648806: ETS-related transcription factor Elf-1-like isoform X1 [K09428]
- elf2b (113661783): ETS-related transcription factor Elf-2b isoform X1 [K09428]
- traf4a (113636744): TNF receptor-associated factor 4 [K09848]
- traf4b (113662491): TNF receptor-associated factor 4 [K09848]
- tp63 (113642863): tumor protein 63 isoform X7 [K10149]
- birc6 (113662073): baculoviral IAP repeat-containing protein 6 isoform X1 [K10586; EC 2.3.2.23]
- sav1 (113661035): scaffold protein salvador [K16686]
- dnm1l (113636017): dynamin-1-like protein isoform X1 [K17065; EC 3.6.5.5]
- si:dkey-32e23.4 (113646489): dynamin-1-like protein isoform X1 [K17065; EC 3.6.5.5]
- dusp10 (113643363): dual specificity protein phosphatase 10 [K20216; EC 3.1.3.16, 3.1.3.48]
- parp1 (113648273): poly [ADP-ribose] polymerase 1 [K24070; EC 2.4.2.30]
